Organism: Daucus carota
Source: MapMan bin assignment (PLAZA 5.0)

Genes assigned to this bin (1):
- DCAR_023134

MapMan bin: Protein modification > phosphorylation > CAMK protein kinase superfamily > protein kinase (CCaMK)
Identifier: 18.4.5.8
Parent bin: Protein modification > phosphorylation > CAMK protein kinase superfamily
